XMP biosynthesis via de novo pathway in Sulfoacidibacillus thermotolerans

Class: Purine metabolism. Proteins placed by automatic annotation (unreviewed entries).

Sub-pathway: XMP from IMP
Step 1 of 1: IMP dehydrogenase (EC 1.1.1.205). Genes: guaB (BM613_13315, A0A2U3D2V6)
  IMP + NAD(+) + H2O = XMP + NADH + H(+) [RHEA:11708]
